A KEGG organism pathway
Organism: Staphylococcus pseudintermedius HKU10-03 (Prokaryotes > Bacteria > Bacilli > Staphylococcus)
The steps and any description are KEGG's general ones. This genome's genes are matched to them by orthology.

[Genes]
  SPSINT_t0022: tRNA-Met [K14230]
  SPSINT_t0035: tRNA-Met [K14230]
  SPSINT_t0037: tRNA-Met [K14230]
  SPSINT_t0038: tRNA-Met [K14230]
  SPSINT_1349: Chaperone protein DnaK [K04043]
  SPSINT_1694: Heat shock protein 60 family chaperone GroEL [K04077; EC 5.6.1.7]

This pathway is Integrated stress response (ISR) signaling pathway - Staphylococcus pseudintermedius HKU10-03.
KEGG pathway ssd04156
Class: Cellular Processes > Cell growth and death
